Streptomycin biosynthesis in Flavobacterium frigidarium
Subsystem of Flavobacterium_frigidarium_A8_bc54_testmultiplegenomes (TheMEMOLab/SalmonMicrobialGenomeAtlas_SMGA), a genome-scale metabolic model of Flavobacterium frigidarium. It holds 4 reactions and 5 genes.
The model file names no subsystems; reactions are grouped by the subsystem or pathway that their identifiers have in BiGG, VMH, KEGG or MetaCyc, so a group may be only a fragment of its pathway.

1. dTTP alpha D glucose 1 phosphate thymidylyltransferase (R_rxn01675), EC 2.7.7.24
   D-Glucose 1-phosphate + DTTP => Diphosphate + DTDPglucose  (cytosol)
   Genes: Flavobacterium_frigidarium_A8_bc54__testmultiplegenomes.RAST.CDS.871 or Flavobacterium_frigidarium_A8_bc54__testmultiplegenomes.RAST.CDS.1777

2. dTDPglucose 4 6 hydro lyase (R_rxn01997), EC 4.2.1.46
   DTDPglucose => H2O + DTDP-4-dehydro-6-deoxy-D-glucose  (cytosol)
   Genes: Flavobacterium_frigidarium_A8_bc54__testmultiplegenomes.RAST.CDS.1775

3. dTDP 4 dehydro 6 deoxy D glucose 3 5 epimerase (R_rxn02000), EC 5.1.3.13
   DTDP-4-dehydro-6-deoxy-D-glucose <=> DTDP-4-dehydro-6-deoxy-L-mannose  (cytosol)
   Genes: Flavobacterium_frigidarium_A8_bc54__testmultiplegenomes.RAST.CDS.1773

4. dTDP 6 deoxy L mannose NADP plus 4 oxidoreductase (R_rxn02003), EC 1.1.1.133
   NADP+ + DTDP-L-rhamnose <=> H+ + NADPH + DTDP-4-dehydro-6-deoxy-L-mannose  (cytosol)
   Genes: Flavobacterium_frigidarium_A8_bc54__testmultiplegenomes.RAST.CDS.1774